One subsystem of EMBL GEMs Lactobacillus tucceti DSM 20183, a genome-scale metabolic model of Lactobacillus tucceti DSM 20183: 4 reactions and 1 gene.
The model file names no subsystems; reactions are grouped by the subsystem or pathway that their identifiers have in BiGG, VMH, KEGG or MetaCyc, so a group may be only a fragment of its pathway.

reaction | equation | compartment | EC | gene rule | PMID
Oxoglutarate dehydrogenase (dihydrolipoamide S-succinyltransferase) | CoA + S Succinyldihydrolipoamide → Succinyl-CoA + Dihydrolipoamide | cytosol | 2.3.1.61 | - | -
Malate dehydrogenase | L-Malate + NAD+ ⇌ H+ + NADH + Oxaloacetate | cytosol | 1.1.1.37 | WP_057765793.1 | -
Ferredoxin oxidoreductase | 2-Oxoglutarate + CoA + Ferredoxin (oxidized form 4:2) → CO2 + H+ + Succinyl-CoA + Ferredoxin (reduced form 4:2) | cytosol | - | - | -
2 oxoglutarate decarboxylase | 2-Oxoglutarate + H+ → CO2 + Succinic semialdehyde | cytosol | 4.1.1.71 | - | -

Subsystem: Citric Acid Cycle